ammonia assimilation cycle I

Organism: Chromochloris zofingiensis
Source: CzofingiensisCyc enzyme list, placed on PMN pathways by enzyme name (computationally predicted pathway/genome database)

Reactions in order:
[L-glutamine biosynthesis I]
1. ammonium + L-glutamate + ATP => H+ + L-glutamine + ADP + phosphate (EC 6.3.1.2; GLUTAMINESYN-RXN)
   enzyme: glutamine synthetase, encoded by Cz14g20030, Cz01g04100, Cz12g28130, Cz11g09250
[L-glutamate biosynthesis IV]
2. L-glutamine + 2-oxoglutarate + NADH + H+ => 2 L-glutamate + NAD+ (EC 1.4.1.14; GLUTAMATE-SYNTHASE-NADH-RXN)
   enzyme: glutamate synthase, encoded by Cz08g04180

Genes (5): Cz14g20030, Cz01g04100, Cz12g28130, Cz11g09250, Cz08g04180

Identifier: PWY-6963
Synonyms: GS/GOGAT pathway
Pathway class: Ammonia Assimilation
Part of: superpathway of ammonia assimilation (plants)
Sub-pathways: L-glutamine biosynthesis I; L-glutamate biosynthesis IV
Evidence in the reference record: computational

Summary (from the reference record of this pathway):
The primary nitrogen assimilation routes in photosynthetic eukaryotes and prokaryotes are nitrogen fixation, nitrate assimilation, and ammonia assimilation. Ammonia is liberated by photorespiration, protein and amino acid metabolism, and the breakdown of nitrogen transport compounds. The rate of ammonia generation during photorespiration is about 10 times the rate of nitrate assimilation. The ammonia released from photorespiration is immediately re-assimilated via the ammonia assimilation cycle. The net result of this cycle is the conversion of one molecule of ammonia to one molecule of glutamate at the expense of one ATP molecule. The pathway includes two steps catalyzed by glutamine synthetase (GS) and glutamate synthase (also known as glutamine oxoglutarate aminotansferase or GOGAT), and thus is often referred to as the GS/GOGAT pathway. Two types of GOGAT are known in photosynthetic organisms - NADH-dependent, and ferredoxin-dependent. NADH-GOGAT is found in the nucleus of vascular plants, fungi, and diatoms. The ferredoxin-dependent enzyme is only found in Cyanobacteria and photosynthetic eukaryotes (see ammonia assimilation cycle II). An NADPH-dependent version of GOGAT is found in non-photosynthetic bacteria and archaea (see ammonia assimilation cycle III).
